Hormone signaling - Nanorana parkeri (Xizang Plateau frog)
KEGG pathway npr04081
Organism: Nanorana parkeri (Xizang Plateau frog) (Eukaryotes > Animals > Amphibians > Anura)
The steps and any description are KEGG's general ones. This genome's genes are matched to them by orthology.
Class: Environmental Information Processing > Signaling molecules and interaction

[Interactions and regulation (reference wiring, genes placed by orthology)]
* TRH activates TRHR/108790326 [TRHR]/108802657 [TRHR].
* TRHR/108790326 [TRHR]/108802657 [TRHR] activates GNA11 group (GNA11, GNA14, GNB1, GNB3, GNB4, GNB5, GNG2, GNG3, GNG4, GNG5, GNG7, GNG10, GNG12, GNG13, GNGT1, GNGT2, 108788493 [GNAQ], 108791249 [GNA15]).
* GNA11 group activates PLCB2 group (PLCB2, PLCB3, PLCB4, PLCB1).
* 108799421 [NPPA]/108799429 [NPPA] activates NPR1 and NPR3.
* NPR1 activates 3',5'-Cyclic GMP.
* 3',5'-Cyclic GMP activates PRKG1/PRKG2.
* NPR3 activates GNAI3 group (GNAI3, GNAI1, GNAO1, GNB1, GNB3, GNB4, GNB5, GNG2, GNG3, GNG4, GNG5, GNG7, GNG10, GNG12, GNG13, GNGT1, GNGT2, 108803716 [GNAI]).
* GNAI3 group inhibits ADCY1 group (ADCY1, ADCY3, ADCY4, ADCY7, ADCY8, ADCY9, 108801019 [ADCY5], 108802250 [ADCY6]).
* ADCY1 group activates 3',5'-Cyclic AMP.
* 3',5'-Cyclic AMP activates PRKACB/108790539 [PKA].
* Urodilatin activates NPR3 and NPR1.
* GNRH2/108794701 [GNRH] activates 108791980 [GNRHR]/108798813 [GNRHR]/108799806 [GNRHR].
* 108791980 [GNRHR]/108798813 [GNRHR]/108799806 [GNRHR] activates GNA11 group and GNAS group (GNAS, GNB1, GNB3, GNB4, GNB5, GNG2, GNG3, GNG4, GNG5, GNG7, GNG10, GNG12, GNG13, GNGT1, GNGT2, 108784456 [GNAS]).
* GNAS group activates ADCY1 group.
* CRH/UCN/UCN3 activates CRHR1/CRHR2.
* CRHR1/CRHR2 activates GNA11 group, GNAI3 group and GNAS group.
* SSTR2 group (SSTR2, SSTR3, SSTR5, 108797821 [SSTR1]) activates GNAI3 group.
* NPPC/108799427 [NPPC]/108803119 [NPPC] activates 108791371 [NPR2]/108803575 [NPR2] and NPR3.
* 108791371 [NPR2]/108803575 [NPR2] activates 3',5'-Cyclic GMP.
* L-Noradrenaline/L-Adrenaline activates ADRA1B/ADRA1D/108791007 [ADRA1A], ADRA2A group (ADRA2A, ADRA2B, ADRA2C, 108783754 [ADRA2C]) and ADRB1/108803519 [ADRB2]/108799611 [ADRB3].
* ADRB1/108803519 [ADRB2]/108799611 [ADRB3] activates GNAS group and GNAI3 group.
* ADRA2A group activates GNAI3 group.
* ADRA1B/ADRA1D/108791007 [ADRA1A] activates GNA11 group.
* HCRT activates HCRTR2.
* HCRTR2 activates GNA11 group and GNAS group.
* PRLHR/108787952 [PRLHR] activates GNA11 group and GNAI3 group.
* Dopamine activates DRD1/DRD5/108792009 [DRD5], DRD2/DRD4 and the complex of DRD1 + DRD2.
* DRD2/DRD4 activates GNAI3 group.
* DRD1/DRD5/108792009 [DRD5] activates GNAS group.
* DRD1 activates GNA11 group.
* DRD1 binds DRD2.
* AGTR1/108794282 [AGTR1] activates GNA11 group.
* AGTR2 activates GNAI3 group.
* GNAI3 group activates NOS1.
* PMCH activates MCHR2.
* MCHR2 activates GNA11 group and GNAI3 group.
* 108798891 [OXT] activates OXTR.
* OXTR activates GNA11 group.
* 108798889 [AVP] activates AVPR1B/108798284 [AVPR1A] and AVPR2.
* AVPR2 activates GNA11 group.
* AVPR1B/108798284 [AVPR1A] activates GNAS group.
* IGF1/IGF2/108800079 [IGF2] activates IGF1R.
* IGF1R activates IRS1 group (IRS1, IRS2, 108800291 [IRS1], 108788816 [IRS2]).
* IRS1 group activates PIK3CA group (PIK3CA, PIK3CB, PIK3CD, PIK3R2, PIK3R1, 108802963 [PIK3R1_2_3]).
* INS activates INSR.
* INSR activates IRS1 group.
* GCG/108794392 [GCG] activates GCGR/108791094 [GCGR].
* GCGR/108791094 [GCGR] activates GNAS group and GNA11 group.
* PENK/PDYN activates OPRD1 group (OPRD1, OPRK1, OPRM1, OPRL1).
* OPRD1 group activates GNA11 group and GNAI3 group.
* TSHB/CGA activates 108803865 [TSHR].
* 108803865 [TSHR] activates GNAS group and GNA11 group.
* 108790547 [GH] activates GHR.
* GHR activates JAK2.
* JAK2 activates 108788932 [STAT5B].
* beta-Endorphin activates OPRD1 group.
* IAPP activates CALCR/RAMP1/RAMP3.
* CALCR/RAMP1/RAMP3 activates GNAS group.
* EPO activates EPOR.
* EPOR activates JAK2.
* 108786029 [GHRL] activates GHSR/108798882 [GHSR].
* GHSR/108798882 [GHSR] activates GNAS group and GNA11 group.
* FSHB/CGA activates 108787590 [FSHR].
* 108787590 [FSHR] activates GNAS group.
* 3',5'-Cyclic AMP activates RAPGEF3/RAPGEF4.
* CGA/108802167 [LHB] activates LHCGR.
* LHCGR activates GNAS group and GNA11 group.
* alpha-Melanotropin/beta-Melanotropin/gamma-Melanotropin activates MC1R group (MC1R, MC2R, MC3R, MC5R, 108802086 [MC4R]).
* MC1R group activates GNAS group, GNAI3 group and GNA11 group.
* Corticotropin activates MC1R group.
* CCK activates CCKAR/108801206 [CCKAR].
* CCKAR/108801206 [CCKAR] activates GNA11 group and GNA13 group (GNA13, GNB1, GNB3, GNB4, GNB5, GNG2, GNG3, GNG4, GNG5, GNG7, GNG10, GNG12, GNG13, GNGT1, GNGT2).
* GNA13 group activates 108789229 [RHOA]/108790560 [RHOA].
* 108804042 [GIPR] activates GNAS group.
* JAK2 activates STAT3/108788932 [STAT5B].
* Triiodothyronine activates THRB/108797874 [THRA].
* Glucagon-like peptide 1 activates GLP1R.
* GLP1R activates GNAS group and GNA11 group.
* 108802411 [CALC] activates CALCR.
* CALCR activates GNAS group, GNAI3 group and GNA11 group.
* Triiodothyronine activates ITGAV/ITGB3.
* ITGAV/ITGB3 activates PLCB2 group and SRC.
* Thyroxine activates ITGAV/ITGB3.
* Calcitonin gene-related peptide 1/Calcitonin gene-related peptide 2 activates CALCR.
* Estradiol-17beta activates ESR1/ESR2 and GPER1.
* GPER1 activates GNAS group.
* ESR1/ESR2 activates SRC.
* SRC activates PIK3CA group.
* SMAD1/SMAD9 activates SMAD4/108803114 [SMAD4]/108803625 [SMAD4].
* PTHLH activates 108785373 [PTH1R].
* 108785373 [PTH1R] activates GNA11 group and GNAS group.
* ADIPOQ/108799169 [ADIPOQ] activates ADIPOR1/ADIPOR2.
* ADIPOR1/ADIPOR2 activates APPL1.
* APPL1 activates STK11.
* LEP activates LEPR.
* LEPR activates JAK2.
* THPO activates MPL.
* MPL activates JAK2.

[Genes]
* PIK3CA (108785765): phosphatidylinositol 4,5-bisphosphate 3-kinase catalytic subunit alpha isoform [K00922; EC 2.7.1.153]
* PIK3CB (108796670): phosphatidylinositol 4,5-bisphosphate 3-kinase catalytic subunit beta isoform isoform X1 [K00922; EC 2.7.1.153]
* PIK3CD (108798423): phosphatidylinositol 4,5-bisphosphate 3-kinase catalytic subunit delta isoform [K00922; EC 2.7.1.153]
* DIO1 (108793077): type I thyroxine 5'-deiodinase [K01562; EC 1.21.99.4]
* PIK3R2 (108789013): phosphatidylinositol 3-kinase regulatory subunit beta [K02649]
* PIK3R1 (108797628): phosphatidylinositol 3-kinase regulatory subunit alpha isoform X1 [K02649]
* 108802963: phosphoinositide-3-kinase regulatory subunit alpha/beta/delta [K02649]
* 108791007: adrenergic receptor alpha-1A [K04135]
* ADRA1B (108788121): alpha-1B adrenergic receptor [K04136]
* ADRA1D (108796204): alpha-1D adrenergic receptor [K04137]
* ADRA2A (108791938): adrenergic receptor alpha-2A [K04138]
* ADRA2B (108797682): adrenergic receptor alpha-2B [K04139]
* 108783754: adrenergic receptor alpha-2C [K04140]
* ADRA2C (108785823): adrenergic receptor alpha-2C [K04140]
* ADRB1 (108802079): beta-1 adrenergic receptor [K04141]
* 108803519: adrenergic receptor beta-2 [K04142]
* 108799611: adrenergic receptor beta-3 [K04143]
* DRD1 (108787435): D(1A) dopamine receptor [K04144]
* DRD2 (108797500): dopamine receptor D2 [K04145]
* DRD4 (108786698): dopamine receptor D4 [K04147]
* 108794282: angiotensin II receptor type 1 [K04166]
* AGTR1 (108797310): type-1 angiotensin II receptor [K04166]
* AGTR2 (108787216): angiotensin II receptor type 2 [K04167]
* CCKAR (108791038): cholecystokinin receptor type A [K04194]
* 108801206: cholecystokinin A receptor [K04194]
* MC1R (108795261): melanocortin 1 receptor [K04199]
* MC2R (108798784): melanocortin 2 receptor [K04200]
* MC3R (108796308): melanocortin 3 receptor [K04201]
* 108802086: melanocortin 4 receptor [K04202]
* MC5R (108787323): melanocortin 5 receptor [K04203]
* OPRD1 (108786640): delta-type opioid receptor [K04213]
* OPRK1 (108799831): kappa-type opioid receptor [K04214]
* OPRM1 (108787619): mu-type opioid receptor [K04215]
* OPRL1 (108789866): nociceptin receptor [K04216]
* 108797821: somatostatin receptor 1 [K04217]
* SSTR2 (108798571): somatostatin receptor 2 [K04218]
* SSTR3 (108783686): somatostatin receptor 3 [K04219]
* SSTR5 (108794744): somatostatin receptor 5 [K04221]
* 108798284: arginine vasopressin receptor 1A [K04226]
* AVPR1B (108790948): vasopressin V1b receptor [K04227]
* AVPR2 (108784478): arginine vasopressin receptor 2 [K04228]
* OXTR (108786020): oxytocin receptor [K04229]
* HCRTR2 (108788956): hypocretin (orexin) receptor 2 [K04239]
* GPER1 (108798389): G-protein coupled estrogen receptor 1 [K04246]
* 108787590: follicle stimulating hormone receptor [K04247]
* LHCGR (108787595): lutropin-choriogonadotropic hormone receptor [K04248]
* 108803865: thyrotropin receptor [K04249]
* 108791980: gonadotropin-releasing hormone II receptor-like [K04280]
* 108798813: gonadotropin-releasing hormone II receptor-like [K04280]
* 108799806: gonadotropin-releasing hormone II receptor-like [K04280]
* 108790326: thyrotropin-releasing hormone receptor [K04282]
* TRHR (108799023): thyrotropin-releasing hormone receptor [K04282]
* 108802657: thyrotropin-releasing hormone receptor [K04282]
* GHSR (108784842): growth hormone secretagogue receptor [K04284]
* 108798882: growth hormone secretagogue receptor [K04284]
* 108787952: prolactin releasing hormone receptor [K04314]
* PRLHR (108801259): prolactin releasing hormone receptor [K04314]
* PRKACB (108784350): cAMP-dependent protein kinase catalytic subunit beta isoform X1 [K04345; EC 2.7.11.11]
* 108790539: protein kinase A [K04345; EC 2.7.11.11]
* GNG12 (108795949): guanine nucleotide-binding protein G(I)/G(S)/G(O) subunit gamma-12 [K04347]
* RAPGEF4 (108800352): Rap guanine nucleotide exchange factor 4 [K04351]
* JAK2 (108798500): tyrosine-protein kinase JAK2 [K04447; EC 2.7.10.2]
* SMAD4 (108790704): mothers against decapentaplegic homolog 4 [K04501]
* 108803114: mothers against decapentaplegic homolog 4 [K04501]
* 108803625: mothers against decapentaplegic homolog 4 [K04501]
* 108789229: transforming protein RhoA [K04513]
* 108790560: rho-related GTP-binding protein RhoA-D isoform X1 [K04513]
* INS (108792002): insulin [K04526]
* INSR (108785893): insulin receptor [K04527; EC 2.7.10.1]
* GNAO1 (108793915): guanine nucleotide-binding protein G(o) subunit alpha isoform X1 [K04534]
* GNB1 (108784330): guanine nucleotide-binding protein G(I)\/G(S)\/G(T) subunit beta-1 [K04536]
* GNB4 (108785762): guanine nucleotide-binding protein subunit beta-4 [K04538]
* GNB5 (108804345): guanine nucleotide-binding protein subunit beta-5 isoform X1 [K04539]
* GNG3 (108794110): guanine nucleotide-binding protein G(I)\/G(S)\/G(O) subunit gamma-3 [K04540]
* GNG4 (108787993): guanine nucleotide-binding protein G(I)\/G(S)\/G(O) subunit gamma-4 [K04541]
* GNG5 (108791383): guanine nucleotide-binding protein G(I)\/G(S)\/G(O) subunit gamma-5 [K04542]
* GNG7 (108798640): guanine nucleotide-binding protein G(I)\/G(S)\/G(O) subunit gamma-7 [K04543]
* GNG10 (108798222): guanine nucleotide-binding protein G(I)\/G(S)\/G(O) subunit gamma-10 [K04545]
* GNG13 (108796180): guanine nucleotide-binding protein G(I)\/G(S)\/G(O) subunit gamma-13 [K04547]
* GNGT1 (108787903): guanine nucleotide-binding protein G(T) subunit gamma-T1 isoform X1 [K04548]
* GNGT2 (108799382): guanine nucleotide-binding protein G(I)\/G(S)\/G(O) subunit gamma-T2 [K04549]
* CALCR (108787896): calcitonin receptor [K04576]
* CRHR1 (108802546): corticotropin releasing hormone receptor 1 [K04578]
* CRHR2 (108796655): corticotropin releasing hormone receptor 2 [K04579]
* 108804042: gastric inhibitory polypeptide receptor [K04580]
* GLP1R (108789281): glucagon-like peptide 1 receptor [K04581]
* GCGR (108784743): glucagon receptor [K04583]
* 108791094: glucagon receptor [K04583]
* 108785373: parathyroid hormone/parathyroid hormone-related peptide receptor-like [K04585]
* GNAI3 (108795703): guanine nucleotide-binding protein G(k) subunit alpha [K04630]
* GNAI1 (108796157): guanine nucleotide-binding protein G(i) subunit alpha-1 [K04630]
* 108803716: guanine nucleotide-binding protein G(i) subunit alpha-2-like [K04630]
* 108784456: guanine nucleotide-binding protein G(s) subunit alpha-like [K04632]
* GNAS (108802775): guanine nucleotide-binding protein G(s) subunit alpha isoform X1 [K04632]
* 108788493: guanine nucleotide-binding protein G(q) subunit alpha [K04634]
* GNA11 (108791250): guanine nucleotide-binding protein subunit alpha-11 [K04635]
* GNA14 (108788497): guanine nucleotide-binding protein subunit alpha-14 [K04636]
* 108791249: guanine nucleotide-binding protein subunit alpha-11-like [K04637]
* GNA13 (108802992): guanine nucleotide-binding protein subunit alpha-13 isoform X1 [K04639]
* AMH (108801322): anti-mullerian hormone [K04665]
* BMPR1A (108801121): bone morphogenetic protein receptor type-1A [K04673; EC 2.7.11.30]
* ACVR1 (108784364): activin receptor type-1 [K04675; EC 2.7.11.30]
* ACVRL1 (108798617): serine/threonine-protein kinase receptor R3 [K04675; EC 2.7.11.30]
* SMAD1 (108784237): mothers against decapentaplegic homolog 1 [K04676]
* STAT3 (108792989): signal transducer and activator of transcription 3 isoform X1 [K04692]
* MCHR2 (108793962): melanin-concentrating hormone receptor 2 [K05054]
* LEPR (108792331): leptin receptor [K05062]
* EPOR (108799818): erythropoietin receptor [K05079]
* GHR (108791746): growth hormone receptor [K05080]
* MPL (108795364): thrombopoietin receptor [K05082]
* IGF1R (108787513): insulin-like growth factor 1 receptor [K05087; EC 2.7.10.1]
* CCK (108790736): cholecystokinin [K05226]
* POMC (108799842): proopiomelanocortin [K05228]
* PMCH (108789618): pro-melanin-concentrating hormone [K05229]
* 108798889: vasotocin-neurophysin VT [K05242]
* 108798891: oxytocin-neurophysin 1 [K05243]
* HCRT (108788935): hypocretin (orexin) neuropeptide [K05246]
* FSHB (108796389): follitropin subunit beta [K05250]
* TSHB (108799084): thyrotropin subunit beta [K05251]
* 108794701: progonadoliberin-1-like [K05252]
* GNRH2 (108798892): progonadoliberin-2 [K05252]
* TRH (108786024): thyrotropin-releasing hormone [K05253]
* 108786029: ghrelin [K05254]
* CRH (108785186): corticotropin-releasing hormone [K05256]
* UCN3 (108795178): urocortin 2/3 [K05257]
* GCG (108787203): glucagon [K05259]
* 108794392: glucagon [K05259]
* VIP (108790125): vasoactive intestinal peptide [K05264]
* MLNR (108789970): motilin receptor [K05266]
* LEP (108787505): leptin [K05424]
* EPO (108799511): erythropoietin [K05437]
* 108790547: growth hormone [K05438]
* PRL (108792905): prolactin [K05439]
* 108801639: prolactin [K05439]
* IGF1 (108789614): insulin-like growth factor I [K05459]
* 108797874: thyroid hormone receptor alpha isoform X1 [K05547]
* SRC (108787987): proto-oncogene tyrosine-protein kinase Src isoform X1 [K05704; EC 2.7.10.2]
* 108792009: dopamine receptor D5 [K05840]
* DRD5 (108796576): D(1B) dopamine receptor [K05840]
* PLCB2 (108789286): 1-phosphatidylinositol 4,5-bisphosphate phosphodiesterase beta-2 [K05858; EC 3.1.4.11]
* PLCB3 (108793965): 1-phosphatidylinositol 4,5-bisphosphate phosphodiesterase beta-3 [K05858; EC 3.1.4.11]
* PLCB4 (108795338): 1-phosphatidylinositol 4,5-bisphosphate phosphodiesterase beta-4 isoform X1 [K05858; EC 3.1.4.11]
* PLCB1 (108795563): 1-phosphatidylinositol 4,5-bisphosphate phosphodiesterase beta-1 [K05858; EC 3.1.4.11]
* ITGAV (108794469): integrin alpha-V isoform X1 [K06487]
* ITGB3 (108797421): integrin beta-3 [K06493]
* THPO (108804690): thrombopoietin [K06854]
* IRS2 (108787450): insulin receptor substrate 2 [K07187]
* 108788816: insulin receptor substrate 2 [K07187]
* ADIPOQ (108785674): adiponectin [K07296]
* 108799169: adiponectin-like [K07296]
* ADIPOR1 (108787376): adiponectin receptor [K07297]
* ADIPOR2 (108804631): adiponectin receptor [K07297]
* STK11 (108789501): serine/threonine-protein kinase STK11 [K07298; EC 2.7.11.1]
* PRKG1 (108797031): cGMP-dependent protein kinase 1 isoform X1 [K07376; EC 2.7.11.12]
* GNB3 (108796000): guanine nucleotide-binding protein G(I)\/G(S)\/G(T) subunit beta-3 [K07825]
* GNG2 (108788577): guanine nucleotide-binding protein G(I)\/G(S)\/G(O) subunit gamma-2 [K07826]
* RAPGEF3 (108800976): Rap guanine nucleotide exchange factor 3 [K08014]
* IAPP (108798565): islet amyloid polypeptide [K08039]
* ADCY1 (108796974): adenylate cyclase type 1 [K08041; EC 4.6.1.1]
* ADCY3 (108795542): adenylate cyclase type 3 [K08043; EC 4.6.1.1]
* ADCY4 (108788450): adenylate cyclase type 4 [K08044; EC 4.6.1.1]
* 108801019: adenylate cyclase type 5-like [K08045; EC 4.6.1.1]
* 108802250: adenylate cyclase type 6-like [K08046; EC 4.6.1.1]
* ADCY7 (108794932): adenylate cyclase type 7 [K08047; EC 4.6.1.1]
* ADCY8 (108788952): adenylate cyclase type 8 isoform X1 [K08048; EC 4.6.1.1]
* ADCY9 (108790811): adenylate cyclase type 9 [K08049; EC 4.6.1.1]
* SLC16A10 (108790081): MFS transporter, MCT family, solute carrier family 16 (monocarboxylic acid transporters), member 10 [K08187]
* SLC16A2 (108791902): MFS transporter, MCT family, solute carrier family 16 (monocarboxylic acid transporters), member 2 [K08231]
* THRB (108798460): thyroid hormone receptor beta [K08362]
* RAMP1 (108789835): receptor activity-modifying protein 1 [K08447]
* RAMP3 (108799824): receptor activity-modifying protein 3 [K08449]
* 108802167: lutropin subunit beta [K08521]
* CGA (108785310): glycoprotein hormones alpha chain [K08522]
* ESR1 (108790124): estrogen receptor [K08550]
* ESR2 (108786824): estrogen receptor beta isoform X1 [K08551]
* APPL1 (108786881): DCC-interacting protein 13 alpha [K08733]
* 108798559: solute carrier organic anion transporter family, member 1C [K08747]
* 108788932: signal transducer and activator of transcription 5B [K11224]
* NPR1 (108795208): atrial natriuretic peptide receptor 1 isoform X1 [K12323; EC 4.6.1.2]
* 108791371: atrial natriuretic peptide receptor 1-like [K12324; EC 4.6.1.2]
* 108803575: atrial natriuretic peptide receptor 2-like [K12324; EC 4.6.1.2]
* NPR3 (108798578): atrial natriuretic peptide clearance receptor [K12325]
* 108802411: calcitonin-like isoform X1 [K12332]
* 108799421: natriuretic peptides A-like [K12334]
* 108799429: natriuretic peptides A [K12334]
* NPPC (108792489): C-type natriuretic peptide [K12336]
* 108799427: C-type natriuretic peptide 1 [K12336]
* 108803119: C-type natriuretic peptide-like [K12336]
* NOS1 (108785232): nitric oxide synthase, brain [K13240; EC 1.14.13.39]
* BMPR1B (108785433): bone morphogenetic protein receptor type-1B [K13578; EC 2.7.11.30]
* 108787129: gastrin [K13768]
* IGF2 (108791995): insulin-like growth factor II isoform X1 [K13769]
* 108800079: insulin-like growth factor III [K13769]
* HEPHL1 (108787298): hephaestin [K14735; EC 1.16.3.1]
* PDYN (108786983): proenkephalin B (prodynorphin) [K15840]
* IRS1 (108796838): insulin receptor substrate 1 isoform X1 [K16172]
* 108800291: insulin receptor substrate 1 [K16172]
* SMAD9 (108785322): mothers against decapentaplegic homolog 9 [K16791]
* DIO2 (108802676): type II thyroxine 5'-deiodinase [K17904; EC 1.21.99.4]
* PENK (108789964): proenkephalin A [K18832]
* PRKG2 (108789074): cGMP-dependent protein kinase 2 [K19477; EC 2.7.11.12]
* PTHLH (108804625): parathyroid hormone-related hormone [K22608]
* HAMP (108785324): hepcidin [K23106]
* UCN (108802592): urocortin [K23142]
